Pathway: Ubiquinone and other terpenoid-quinone biosynthesis - Marivivens sp. JLT3646
KEGG pathway don00130
Organism: Marivivens sp. JLT3646 (Prokaryotes > Bacteria > Alphaproteobacteria > Marivivens)
Genes are placed on KEGG's reference pathway by orthology. The organism may not use every step.
Class: Metabolism > Metabolism of cofactors and vitamins

Ubiquinone (UQ), also called coenzyme Q, and plastoquinone (PQ) are electron carriers in oxidative phosphorylation and photosynthesis, respectively. The quinoid nucleus of ubiquinone is derived from the shikimate pathway; 4-hydroxybenzoate is directly formed from chorismate in bacteria, while it can be formed from either chorismate or tyrosine in yeast. The following biosynthesis of terpenoid moiety involves reactions of prenylation, decarboxylation, and three hydroxylations alternating with three methylations. The order of these reactions are somewhat different between bacteria and yeast. Phylloquinone (vitamin K1), menaquinone (vitamin K2), and tocopherol (vitamin E) are fat-soluble vitamins. Phylloquinone is a compound present in all photosynthetic plants serving as a cofactor for photosystem I-mediated electron transport. Menaquinone is an obligatory component of the electron-transfer pathway in bacteria.

Ubiquinone biosynthesis, prokaryotes, chorismate (+ polyprenyl-PP) => ubiquinol (module M00117, partly present)
1) Chorismate <=> 4-Hydroxybenzoate. Reaction R01302. No gene is listed for this step.
2) 4-Hydroxybenzoate + all-trans-Polyprenyl diphosphate => 4-Hydroxy-3-polyprenylbenzoate. all-trans-Polyprenyl diphosphate + 4-Hydroxybenzoate <=> 4-Hydroxy-3-polyprenylbenzoate + Diphosphate (R05000, EC 2.5.1.39). Catalysed by 4-hydroxybenzoate polyprenyltransferase: BSK21_01905.
3) 4-Hydroxy-3-polyprenylbenzoate => 2-Polyprenylphenol. Reaction R04985. No gene is listed for this step.
4) 2-Polyprenylphenol => 2-Polyprenyl-6-hydroxyphenol. Reaction R08768. No gene is listed for this step.
5) 2-Polyprenyl-6-hydroxyphenol => 2-Polyprenyl-6-methoxyphenol. 2-Polyprenyl-6-hydroxyphenol + S-Adenosyl-L-methionine <=> 2-Polyprenyl-6-methoxyphenol + S-Adenosyl-L-homocysteine (R08769, EC 2.1.1.222). Catalysed by 2-polyprenyl-6-hydroxyphenyl methylase / 3-demethylubiquinone-9 3-methyltransferase: BSK21_14010.
6) 2-Polyprenyl-6-methoxyphenol => 2-Methoxy-6-all-trans-polyprenyl-1,4-benzoquinol. 2-Polyprenyl-6-methoxyphenol + Oxygen <=> 2-Methoxy-6-all-trans-polyprenyl-1,4-benzoquinol + H2O (R12658, EC 1.14.13.-). Catalysed by 2-octaprenyl-6-methoxyphenol hydroxylase: BSK21_09760, BSK21_14935.
7) 2-Methoxy-6-all-trans-polyprenyl-1,4-benzoquinol => 5-Methoxy-2-methyl-3-(all-trans-polyprenyl)benzene-1,4-diol. S-Adenosyl-L-methionine + 2-Methoxy-6-all-trans-polyprenyl-1,4-benzoquinol <=> S-Adenosyl-L-homocysteine + 5-Methoxy-2-methyl-3-(all-trans-polyprenyl)benzene-1,4-diol (R09737, EC 2.1.1.201). Catalysed by demethylmenaquinone methyltransferase / 2-methoxy-6-polyprenyl-1,4-benzoquinol methylase: BSK21_14800.
8) 5-Methoxy-2-methyl-3-(all-trans-polyprenyl)benzene-1,4-diol => 3-Demethylubiquinol. Reaction R12067. No gene is listed for this step.
9) 3-Demethylubiquinol => Ubiquinol. S-Adenosyl-L-methionine + 3-Demethylubiquinol <=> S-Adenosyl-L-homocysteine + Ubiquinol (R12657, EC 2.1.1.64). Catalysed by 2-polyprenyl-6-hydroxyphenyl methylase / 3-demethylubiquinone-9 3-methyltransferase: BSK21_14010.

Further reactions
- (1R,6R)-6-Hydroxy-2-succinylcyclohexa-2,4-diene-1-carboxylate => 2-Succinylbenzoate. 2-Succinylbenzoate + H2O <=> (1R,6R)-6-Hydroxy-2-succinylcyclohexa-2,4-diene-1-carboxylate (R04031, EC 4.2.1.113). Catalysed by o-succinylbenzoate synthase: BSK21_00615.
- Demethylmenaquinol => Menaquinol. Demethylmenaquinol + S-Adenosyl-L-methionine <=> Menaquinol + S-Adenosyl-L-homocysteine (R09736, EC 2.1.1.163). Catalysed by demethylmenaquinone methyltransferase / 2-methoxy-6-polyprenyl-1,4-benzoquinol methylase: BSK21_14800.
- 2-Polyprenyl-6-methoxyphenol + Oxygen <=> 2-Polyprenyl-6-methoxy-1,4-benzoquinone + H2O (R08773, EC 1.14.13.-). Catalysed by 2-octaprenyl-6-methoxyphenol hydroxylase: BSK21_09760, BSK21_14935.
- 2-Polyprenyl-6-methoxy-1,4-benzoquinone + S-Adenosyl-L-methionine <=> 2-Polyprenyl-3-methyl-6-methoxy-1,4-benzoquinone + S-Adenosyl-L-homocysteine (R08774). Catalysed by demethylmenaquinone methyltransferase / 2-methoxy-6-polyprenyl-1,4-benzoquinol methylase: BSK21_14800.

Compounds on the reference map, across all species
L-Tyrosine; 4-Hydroxybenzoate; p-Coumaroyl-CoA; Chorismate; Geranyl diphosphate; Geranylgeranyl diphosphate; Ubiquinol; trans-Cinnamate; Homogentisate; 4-Coumarate; Menaquinone; Isochorismate; 3-(4-Hydroxyphenyl)pyruvate; Phylloquinone; alpha-Tocopherol; gamma-Tocopherol; 2-Succinylbenzoate; 4-Hydroxybenzoyl-CoA; 2-Succinylbenzoyl-CoA; Phylloquinol; 1,4-Dihydroxy-2-naphthoate; (R)-3-(4-Hydroxyphenyl)lactate; 4-(beta-D-Glucosyloxy)benzoate; all-trans-Nonaprenyl diphosphate; Phytyl diphosphate; 2-Polyprenylphenol; (1R,6R)-6-Hydroxy-2-succinylcyclohexa-2,4-diene-1-carboxylate; Menaquinol; all-trans-Polyprenyl diphosphate; 4-Hydroxy-3-polyprenylbenzoate; Vitamin K1 epoxide; Spirodilactone; Geranylhydroquinone; 2-Phytyl-1,4-naphthoquinone; delta-Tocopherol; beta-Tocopherol; alpha-Tocotrienol; beta-Tocotrienol; gamma-Tocotrienol; delta-Tocotrienol; 1,4-Dihydroxy-2-naphthoyl-CoA; 2-Methyl-6-phytylquinol; 2,3-Dimethyl-5-phytylquinol; 2-Succinyl-5-enolpyruvyl-6-hydroxy-3-cyclohexene-1-carboxylate; Plastoquinol-9; Futalosine; Dehypoxanthine futalosine; Cyclic dehypoxanthine futalosine; 1,4-Dihydroxy-6-naphthoate; Shikonin; 2-Polyprenyl-6-hydroxyphenol; 2-Polyprenyl-6-methoxyphenol; 3,4-Dihydroxy-5-polyprenylbenzoate; 3-Methoxy-4-hydroxy-5-polyprenylbenzoate; 2-Methyl-6-solanyl-1,4-benzoquinol; Geranyl-hydroxybenzoate; 3''-Hydroxy-geranylhydroquinone; Deoxyshikonin; Dihydroechinofuran; Dihydroshikonofuran; Demethylmenaquinol; 2-Methoxy-6-all-trans-polyprenyl-1,4-benzoquinol; 5-Methoxy-2-methyl-3-(all-trans-polyprenyl)benzene-1,4-diol; 2,3-Epoxymenaquinone; 6-Geranylgeranyl-2-methylbenzene-1,4-diol; 6-Geranylgeranyl-2,3-dimethylbenzene-1,4-diol; 3-[(1-Carboxyvinyl)oxy]benzoate; 6-Amino-6-deoxyfutalosine; Demethylphylloquinol; 3-Demethylubiquinol; 2-Carboxy-1,4-naphthoquinone

Related pathways
- Oxidative phosphorylation; Phenylalanine, tyrosine and tryptophan biosynthesis; Terpenoid backbone biosynthesis
